Organism: Anaerococcus porci. Proteins placed by automatic annotation (unreviewed entries).

Sub-pathway: XMP from IMP
Step 1 of 1: IMP dehydrogenase (EC 1.1.1.205). Genes: guaB (FYJ26_07615, A0A6N7VWN0)
  IMP + NAD(+) + H2O = XMP + NADH + H(+) [RHEA:11708]

Pathway: XMP biosynthesis via de novo pathway (purine metabolism) in Anaerococcus porci.
